Organism: Kocuria soli. Proteins placed by automatic annotation (unreviewed entries).

Sub-pathway: AMP from IMP
Step 1 of 2: adenylosuccinate synthase (EC 6.3.4.4). Genes: purA (EDL96_01375, A0A3N3ZTW1)
  IMP + L-aspartate + GTP = N(6)-(1,2-dicarboxyethyl)-AMP + GDP + phosphate + 2 H(+) [RHEA:15753]

Pathway: AMP biosynthesis via de novo pathway (purine metabolism) in Kocuria soli.
